One subsystem of EMBL GEMs Thermus thermophilus HB8, a genome-scale metabolic model of Thermus thermophilus HB8: 18 reactions and 14 genes.
The model file names no subsystems; reactions are grouped by the subsystem or pathway that their identifiers have in BiGG, VMH, KEGG or MetaCyc, so a group may be only a fragment of its pathway.

- H2O + (S)-3-Hydroxyisobutyryl-CoA -> CoA + H+ + 3-Hydroxy-2-methylpropanoate in the cytosol. 3-hydroxyisobutyryl-CoA hydrolase (EC 3.1.2.4), no gene assigned.
- H+ + 2 Pyruvate -> (S)-2-Acetolactate + CO2 in the cytosol. Acetolactate synthase (EC 2.2.1.6), encoded by YP_144478.1 and YP_144479.1.
- (R)-2,3-Dihydroxy-3-methylbutanoate + NADP+ <-> (S)-2-Acetolactate + H+ + NADPH in the cytosol. Ketol-acid reductoisomerase (2,3-dihydroxy-3-methylbutanoate) (EC 1.1.1.86), encoded by YP_144477.1.
- O2 + 2 Isobutyryl-CoA -> 2 H2O + 2 2-Methylprop-2-enoyl-CoA in the cytosol. Acyl CoA dehydrogenase  isobutyryl CoA (EC 1.3.99.2), encoded by YP_144158.1 or YP_144410.1.
- (R)-2,3-Dihydroxy-3-methylbutanoate -> 3-Methyl-2-oxobutanoate + H2O in the cytosol. Dihydroxy-acid dehydratase (2,3-dihydroxy-3-methylbutanoate) (EC 4.2.1.9), encoded by YP_144500.1.
- 3-Methyl-2-oxobutanoate + Acetyl-CoA + H2O -> 3-Carboxy-3-hydroxy-4-methylpentanoate + CoA + H+ in the cytosol. 2-isopropylmalate synthase (EC 2.3.3.13), encoded by YP_144474.1 or YP_144476.1.
- 2-Isopropylmaleate + H2O <-> 3-Carboxy-3-hydroxy-4-methylpentanoate in the cytosol. 2-isopropylmalate hydratase (EC 4.2.1.33), encoded by YP_144494.1 and YP_144495.1.
- 2-Oxoglutarate + L-Valine <-> 3-Methyl-2-oxobutanoate + L-Glutamate in the cytosol. Valine transaminase (EC 2.6.1.6), encoded by YP_143390.1 or YP_143887.1.
- 2-Oxoglutarate + L-Isoleucine <-> (S)-3-Methyl-2-oxopentanoate + L-Glutamate in the cytosol. Isoleucine transaminase (EC 2.6.1.42), encoded by YP_143390.1 or YP_143887.1.
- 2-Oxoglutarate + L-Leucine <-> 4-Methyl-2-oxopentanoate + L-Glutamate in the cytosol. Leucine transaminase (EC 2.6.1.67), encoded by YP_143887.1.
- 4-Methyl-2-oxopentanoate + L-Glutamate -> 2-Oxoglutarate + L-Leucine in the cytosol. Leucine transaminase (irreversible) (EC 2.6.1.67), encoded by YP_143390.1.
- 3-Carboxy-2-hydroxy-4-methylpentanoate + NAD+ -> 3-Carboxy-4-methyl-2-oxopentanoate + H+ + NADH in the cytosol. 3-isopropylmalate dehydrogenase (EC 1.1.1.85), encoded by YP_144496.1.
- 3-Carboxy-4-methyl-2-oxopentanoate + H+ -> 4-Methyl-2-oxopentanoate + CO2 in the cytosol. 2-Oxo-4-methyl-3-carboxypentanoate decarboxylation (EC 1.1.1.85), encoded by YP_144496.1 (can also be spontaneous).
- 3-Carboxy-2-hydroxy-4-methylpentanoate <-> 2-Isopropylmaleate + H2O in the cytosol. 3-isopropylmalate dehydratase (EC 4.2.1.33), encoded by YP_144494.1 and YP_144495.1.
- L-Threonine -> 2-Oxobutanoate + Ammonium in the cytosol. L-threonine deaminase (EC 4.3.1.19), encoded by YP_143545.1.
- 2-Oxobutanoate + H+ + Pyruvate -> (S)-2-Aceto-2-hydroxybutanoate + CO2 in the cytosol. 2-aceto-2-hydroxybutanoate synthase (EC 2.2.1.6), encoded by YP_144478.1 and YP_144479.1.
- (S)-2-Aceto-2-hydroxybutanoate + H+ + NADPH <-> (R)-2,3-Dihydroxy-3-methylpentanoate + NADP+ in the cytosol. Ketol-acid reductoisomerase (2-Acetolactate) (EC 1.1.1.86), encoded by YP_144477.1.
- (R)-2,3-Dihydroxy-3-methylpentanoate -> (S)-3-Methyl-2-oxopentanoate + H2O in the cytosol. Dihydroxy-acid dehydratase (2,3-dihydroxy-3-methylpentanoate) (EC 4.2.1.9), encoded by YP_144500.1.

Genes: YP_144478.1, YP_144479.1, YP_144158.1, YP_144410.1, YP_144500.1, YP_143390.1, YP_143887.1, YP_144496.1, YP_144494.1, YP_144495.1, YP_144474.1, YP_144476.1, YP_144477.1, YP_143545.1

Subsystem: Valine, leucine, and isoleucine metabolism